Heme O biosynthesis in Flavobacterium laiguense

Class: Porphyrin-containing compound metabolism. Proteins placed by automatic annotation (unreviewed entries).

Sub-pathway: heme O from protoheme
Step 1 of 1: heme o synthase (EC 2.5.1.141). Genes: cyoE (DB891_05495, A0A2U1JYJ7)
  heme b + (2E,6E)-farnesyl diphosphate + H2O = Fe(II)-heme o + diphosphate [RHEA:28070]
